Propanoate metabolism in Postia placenta (strain ATCC 44394 / Madison 698-R)
Subsystem of Path2Models BMID000000140988, a genome-scale metabolic model of Postia placenta (strain ATCC 44394 / Madison 698-R). It holds 4 reactions and 3 genes.
The model assigns no subsystems; reactions are grouped by the KEGG pathway of their KEGG reaction, so a group may be only a fragment of its pathway. Arrows are two-way because the pipeline did not curate directions.

1. 3-Hydroxypropionyl-CoA hydro-lyase (MNXR4458_i), EC 4.2.1.116, 4.2.1.17
   H2O + acryloyl-CoA(4-) ⇌ 3-hydroxypropanoyl-CoA(4-)  (intracellular)
   Genes: POSPLDRAFT_88581

2. beta-alanine:2-oxoglutarate aminotransferase (MNXR32735_i), EC 2.6.1.19, 2.6.1.55
   3-oxopropanoate + L-glutamate ⇌ beta-alanine zwitterion + 2-oxoglutarate  (intracellular)
   Genes: POSPLDRAFT_89437

3. L-Alanine:3-oxopropanoate aminotransferase (MNXR738_i), EC 2.6.1.18
   3-oxopropanoate + L-alanine zwitterion ⇌ beta-alanine zwitterion + pyruvate  (intracellular)
   Genes: POSPLDRAFT_89437

4. ATP:propanoate phosphotransferase (MNXR4375_i), EC 2.7.2.1, 2.7.2.15
   ATP + propionate ⇌ propanoyl phosphate + ADP  (intracellular)
   Genes: POSPLDRAFT_87730